Protein translocation > nucleus > nuclear pore complex (NPC) > outer ring > scaffold nucleoporin (NUP43)
Oryza sativa Japonica Group, MapMan bin assignment (MapMan store resource 541)

Identifier: 23.5.1.1.6
Parent bin: Protein translocation > nucleus > nuclear pore complex (NPC) > outer ring

Genes assigned to this bin (1):
- LOC4345122 (nuclear pore complex protein NUP43)
